ATF6B: predicted functional interactions
Reactome functional interaction network. Organism: Homo sapiens.

ATF6B has a predicted functional interaction (classifier score) with ATF6 (0.91), ERLEC1 (0.89), NFYA (0.91), NFYC (0.91), OS9 (0.90).